Organism: Phenylobacterium deserti. Proteins placed by automatic annotation (unreviewed entries).

Sub-pathway: D-ribose 5-phosphate from D-ribulose 5-phosphate (non-oxidative stage)
Step 1 of 1: ribose-5-phosphate isomerase (EC 5.3.1.6). Genes: rpiA (DJ018_14735, A0A328ACB1)
  aldehydo-D-ribose 5-phosphate = D-ribulose 5-phosphate [RHEA:14657]

Sub-pathway: D-glyceraldehyde 3-phosphate and beta-D-fructose 6-phosphate from D-ribose 5-phosphate and D-xylulose 5-phosphate (non-oxidative stage)
Step 2 of 3: transaldolase (EC 2.2.1.2). Genes: fsa (DJ018_05845, A0A328AT69)
  D-sedoheptulose 7-phosphate + D-glyceraldehyde 3-phosphate = D-erythrose 4-phosphate + beta-D-fructose 6-phosphate [RHEA:17053]

Sub-pathway: D-ribulose 5-phosphate from D-glucose 6-phosphate (oxidative stage)
Step 1 of 3: glucose-6-phosphate dehydrogenase (NADP(+)) (EC 1.1.1.49); glucose-6-phosphate dehydrogenase [NAD(P)(+)] (EC 1.1.1.363). Genes: zwf (DJ018_02660, A0A328ATA9), zwf (DJ018_06255, A0A328AVE6)
  D-glucose 6-phosphate + NADP(+) = 6-phospho-D-glucono-1,5-lactone + NADPH + H(+) [RHEA:15841]
Step 2 of 3: 6-phosphogluconolactonase (EC 3.1.1.31). Genes: pgl (DJ018_06275, A0A328AXF8)
  6-phospho-D-glucono-1,5-lactone + H2O = 6-phospho-D-gluconate + H(+) [RHEA:12556]

Pathway: pentose phosphate pathway (carbohydrate degradation) in Phenylobacterium deserti.
